Pyruvate metabolism - Subtercola endophyticus
KEGG pathway suba00620
Organism: Subtercola endophyticus (Prokaryotes > Bacteria > Actinomycetota > Subtercola)
Genes are placed on KEGG's reference pathway by orthology. The organism may not use every step.
Class: Metabolism > Carbohydrate metabolism

[Pyruvate oxidation, pyruvate => acetyl-CoA (module M00307, complete in this genome)]
1. Pyruvate + Thiamin diphosphate => 2-(alpha-Hydroxyethyl)thiamine diphosphate. Pyruvate + Thiamin diphosphate <=> 2-(alpha-Hydroxyethyl)thiamine diphosphate + CO2 (R00014, EC 1.2.4.1). Catalysed by pyruvate dehydrogenase E1 component: aceE (LQ955_05245).
2. 2-(alpha-Hydroxyethyl)thiamine diphosphate + Enzyme N6-(lipoyl)lysine <=> [Dihydrolipoyllysine-residue acetyltransferase] S-acetyldihydrolipoyllysine + Thiamin diphosphate (R03270, EC 1.2.4.1). Catalysed by pyruvate dehydrogenase E1 component: aceE.
3. [Dihydrolipoyllysine-residue acetyltransferase] S-acetyldihydrolipoyllysine <=> Acetyl-CoA + Enzyme N6-(dihydrolipoyl)lysine. Acetyl-CoA + Enzyme N6-(dihydrolipoyl)lysine <=> CoA + [Dihydrolipoyllysine-residue acetyltransferase] S-acetyldihydrolipoyllysine (R02569, EC 2.3.1.12). Catalysed by pyruvate dehydrogenase E2 component (dihydrolipoyllysine-residue acetyltransferase): sucB (LQ955_05490).
* Alternative to steps 1-3: Pyruvate => Acetyl-CoA. Pyruvate + CoA + NAD+ <=> Acetyl-CoA + CO2 + NADH + H+ (R00209, EC 1.2.1.104). Catalysed by pyruvate dehydrogenase E1 component: aceE; dihydrolipoyl dehydrogenase: lpdA (LQ955_03310), lpdA (LQ955_05495); pyruvate dehydrogenase E2 component (dihydrolipoyllysine-residue acetyltransferase): sucB.
4. Enzyme N6-(dihydrolipoyl)lysine <=> Enzyme N6-(lipoyl)lysine. Enzyme N6-(dihydrolipoyl)lysine + NAD+ <=> Enzyme N6-(lipoyl)lysine + NADH + H+ (R07618, EC 1.8.1.4). Catalysed by dihydrolipoyl dehydrogenase: lpdA.

[Phosphate acetyltransferase-acetate kinase pathway, acetyl-CoA => acetate (module M00579, complete in this genome)]
1. Acetyl-CoA <=> Acetyl phosphate. Acetyl-CoA + Orthophosphate <=> CoA + Acetyl phosphate (R00230, EC 2.3.1.8). Catalysed by phosphate acetyltransferase: pta (LQ955_12780).
2. Acetyl phosphate <=> Acetate. ATP + Acetate <=> ADP + Acetyl phosphate (R00315, EC 2.7.2.1). Catalysed by acetate kinase: LQ955_12775.

[Further reactions]
* Phosphoenolpyruvate => Oxaloacetate. Orthophosphate + Oxaloacetate <=> H2O + Phosphoenolpyruvate + CO2 (R00345, EC 4.1.1.31). Catalysed by phosphoenolpyruvate carboxylase: LQ955_04190.
* Pyruvate <=> Phosphoenolpyruvate. ATP + Pyruvate + H2O <=> AMP + Phosphoenolpyruvate + Orthophosphate (R00199, EC 2.7.9.2). Catalysed by pyruvate, water dikinase: ppsA (LQ955_17820).
* Phosphoenolpyruvate => Pyruvate. ATP + Pyruvate <=> ADP + Phosphoenolpyruvate (R00200, EC 2.7.1.40). Catalysed by pyruvate kinase: pyk (LQ955_06085).
* Acetate <=> Acetyl adenylate. ATP + Acetate <=> Diphosphate + Acetyl adenylate (R00316, EC 6.2.1.1). Catalysed by acetyl-CoA synthetase: acs (LQ955_05365), acs (LQ955_12285), LQ955_14100, LQ955_17680.
* Acetyl adenylate <=> Acetyl-CoA. Acetyl adenylate + CoA <=> AMP + Acetyl-CoA (R00236, EC 6.2.1.1). Catalysed by acetyl-CoA synthetase: acs, LQ955_14100, LQ955_17680.
* Acetyl-CoA => Acetoacetyl-CoA. 2 Acetyl-CoA <=> CoA + Acetoacetyl-CoA (R00238, EC 2.3.1.9). Catalysed by acetyl-CoA C-acetyltransferase: LQ955_10670, LQ955_14055, LQ955_14945, LQ955_15065.
* Acetyl-CoA => (S)-Malate. (S)-Malate + CoA <=> Acetyl-CoA + H2O + Glyoxylate (R00472, EC 2.3.3.9). Catalysed by malate synthase: LQ955_13105, aceB (LQ955_13110).
* Pyruvate => Oxaloacetate. ATP + Pyruvate + HCO3- <=> ADP + Orthophosphate + Oxaloacetate (R00344, EC 6.4.1.1). Catalysed by pyruvate carboxylase: LQ955_07050.
* Pyruvate => Acetate. Pyruvate + Ubiquinone + H2O <=> Acetate + Ubiquinol + CO2 (R03145, EC 1.2.5.1). Catalysed by pyruvate dehydrogenase (quinone): LQ955_02780.
* Acetyl-CoA => Malonyl-CoA. ATP + Acetyl-CoA + HCO3- <=> ADP + Orthophosphate + Malonyl-CoA (R00742, EC 6.4.1.2). Catalysed by acetyl-CoA/propionyl-CoA/long-chain acyl-CoA carboxylase, biotin carboxylase, biotin carboxyl carrier protein: LQ955_12000.
* Acetyl-CoA => alpha-Isopropylmalate. alpha-Isopropylmalate + CoA <=> Acetyl-CoA + 3-Methyl-2-oxobutanoic acid + H2O (R01213, EC 2.3.3.13). Catalysed by 2-isopropylmalate synthase: leuA (LQ955_05115).
* Phosphoenolpyruvate => Pyruvate. Nucleoside triphosphate + Pyruvate <=> NDP + Phosphoenolpyruvate (R02320, EC 2.7.1.40). Catalysed by pyruvate kinase: pyk.
* Oxaloacetate <=> Phosphoenolpyruvate. GTP + Oxaloacetate <=> GDP + Phosphoenolpyruvate + CO2 (R00431, EC 4.1.1.32). Catalysed by phosphoenolpyruvate carboxykinase (GTP): LQ955_09075.
* Oxaloacetate <=> Phosphoenolpyruvate. ITP + Oxaloacetate <=> IDP + Phosphoenolpyruvate + CO2 (R00726, EC 4.1.1.32). Catalysed by phosphoenolpyruvate carboxykinase (GTP): LQ955_09075.
* (S)-Malate <=> Fumarate. (S)-Malate <=> Fumarate + H2O (R01082, EC 4.2.1.2). Catalysed by fumarate hydratase, class II: LQ955_03490.
* (S)-Malate <=> Oxaloacetate. (S)-Malate + FAD <=> Oxaloacetate + FADH2 (R01257, EC 1.1.5.4). Catalysed by malate dehydrogenase (quinone): LQ955_12500.
* Ethanol <=> Acetaldehyde. Ethanol + NADP+ <=> Acetaldehyde + NADPH + H+ (R00746, EC 1.1.1.2). Catalysed by alcohol dehydrogenase (NADP+): LQ955_13655.
* Acetaldehyde <=> Acetate. Acetaldehyde + NAD+ + H2O <=> Acetate + NADH + H+ (R00710, EC 1.2.1.3). Catalysed by aldehyde dehydrogenase (NAD+): LQ955_04825, LQ955_04965, LQ955_13970, LQ955_13975, LQ955_17050, LQ955_17470.
* Acetaldehyde <=> Acetate. Acetaldehyde + NADP+ + H2O <=> Acetate + NADPH + H+ (R00711, EC 1.2.1.-). Catalysed by aldehyde dehydrogenase: LQ955_07290.
* Ethanol <=> Acetaldehyde. Ethanol + NAD+ <=> Acetaldehyde + NADH + H+ (R00754, EC 1.1.1.1). Catalysed by S-(hydroxymethyl)glutathione dehydrogenase / alcohol dehydrogenase: LQ955_14205; alcohol dehydrogenase, propanol-preferring: LQ955_05360, LQ955_07835.

[Other genes on the map]
* LQ955_16280: alpha-hydroxy-acid oxidizing protein [K29125; EC 1.1.5.15]

[Modules complete in this genome]
* Phosphate acetyltransferase-acetate kinase pathway, acetyl-CoA => acetate (M00579)
* Pyruvate oxidation, pyruvate => acetyl-CoA (M00307)
